Pathway: Polyketide sugar unit biosynthesis - Geobacter anodireducens
KEGG pathway gao00523
Organism: Geobacter anodireducens (Prokaryotes > Bacteria > Thermodesulfobacteriota > Geobacter)
Genes are placed on KEGG's reference pathway by orthology. The organism may not use every step.
Only part of this genome's gene assignments is listed here.
Class: Metabolism > Metabolism of terpenoids and polyketides

[dTDP-L-Rha biosynthesis, Glc-1P => dTDP-L-Rha (module M00793, partly present)]
1. D-Glucose 1-phosphate => dTDP-glucose. Reaction R02328.
2. dTDP-glucose => dTDP-4-oxo-6-deoxy-D-glucose. dTDP-glucose <=> dTDP-4-oxo-6-deoxy-D-glucose + H2O (R06513, EC 4.2.1.46). Catalysed by dTDP-glucose 4,6-dehydratase: A2G06_05670.
3. dTDP-4-oxo-6-deoxy-D-glucose <=> dTDP-4-dehydro-beta-L-rhamnose (R06514, EC 5.1.3.13). Catalysed by dTDP-4-dehydrorhamnose 3,5-epimerase: A2G06_14195.
4. dTDP-4-dehydro-beta-L-rhamnose => dTDP-L-rhamnose. dTDP-L-rhamnose + NADP+ <=> dTDP-4-dehydro-beta-L-rhamnose + NADPH + H+ (R02777, EC 1.1.1.133). Catalysed by dTDP-4-dehydrorhamnose reductase: A2G06_05675.
